Insertion of tail-anchored proteins into the endoplasmic reticulum membrane

Organism: Schizosaccharomyces pombe
Source: Reactome R-SPO-9609523; GO: protein insertion into ER membrane (GO:0045048)

Inferred computationally, by protein orthology, from the curated human pathway; names of forms and residue numbers follow that pathway's proteins.

Part of: Protein localization

Evidence (PubMed): 23533635, 23417671, 24981174, 27905431, 27193484, 20646998, 25713138, 21444755, 23246001, 25043001, 28104892, 25179605, 29021347, 29689233, 28992441, 27458190, 21636303, 23142665, 23129660, 24392163, 20676083, 27284044, 25535373, 21466504, 16777091

Steps:

1. SGTA binds Tail-anchored protein
Inputs: SGTA dimer + Tail-anchored proteins
Outputs: Tail-anchored protein:SGTA dimer
Location: cytosol
Where:
  SGTA dimer = complex of 2 sgt2
  Tail-anchored proteins = any of CYB5A-1 (SPBC29A10.16c), sbh1, sss1, psy1(1-288), sed5, ubc6, scs2(2-249)
  Tail-anchored protein:SGTA dimer = complex of SGTA dimer, Tail-anchored proteins
Evidence (PubMed): 25179605, 23129660, 21466504, 15708368, 28104892

Participating genes (8): SPBC29A10.16c, psy1, sbh1, scs2, sed5, sgt2, sss1, ubc6